IMP biosynthesis via de novo pathway in Sphingobacterium paludis

Class: Purine metabolism. Proteins placed by automatic annotation (unreviewed entries).

Sub-pathway: IMP from 5-formamido-1-(5-phospho-D-ribosyl)imidazole-4-carboxamide
Step 1 of 1: IMP cyclohydrolase (EC 3.5.4.10); phosphoribosylaminoimidazolecarboxamide formyltransferase (EC 2.1.2.3). Genes: purH (B0I21_102576, A0A4R7D572)
  IMP + H2O = 5-formamido-1-(5-phospho-D-ribosyl)imidazole-4-carboxamide [RHEA:18445]
  (6R)-10-formyltetrahydrofolate + 5-amino-1-(5-phospho-beta-D-ribosyl)imidazole-4-carboxamide = 5-formamido-1-(5-phospho-D-ribosyl)imidazole-4-carboxamide + (6S)-5,6,7,8-tetrahydrofolate [RHEA:22192]

Sub-pathway: N(1)-(5-phospho-D-ribosyl)glycinamide from 5-phospho-alpha-D-ribose 1-diphosphate
Step 2 of 2: phosphoribosylamine--glycine ligase (EC 6.3.4.13). Genes: purD (B0I21_103448, A0A4R7D3D3)
  5-phospho-beta-D-ribosylamine + glycine + ATP = N(1)-(5-phospho-beta-D-ribosyl)glycinamide + ADP + phosphate + H(+) [RHEA:17453]

Sub-pathway: N(2)-formyl-N(1)-(5-phospho-D-ribosyl)glycinamide from N(1)-(5-phospho-D-ribosyl)glycinamide (10-formyl THF route)
Step 1 of 1: phosphoribosylglycinamide formyltransferase 1 (EC 2.1.2.2). Genes: purN (B0I21_102578, A0A4R7D7Q6)
  N(1)-(5-phospho-beta-D-ribosyl)glycinamide + (6R)-10-formyltetrahydrofolate = N(2)-formyl-N(1)-(5-phospho-beta-D-ribosyl)glycinamide + (6S)-5,6,7,8-tetrahydrofolate + H(+) [RHEA:15053]

Sub-pathway: 5-amino-1-(5-phospho-D-ribosyl)imidazole from N(2)-formyl-N(1)-(5-phospho-D-ribosyl)glycinamide
Step 1 of 2: phosphoribosylformylglycinamidine synthase (EC 6.3.5.3). Genes: purL (B0I21_101231, A0A4R7DDX8)
  N(2)-formyl-N(1)-(5-phospho-beta-D-ribosyl)glycinamide + L-glutamine + ATP + H2O = 2-formamido-N(1)-(5-O-phospho-beta-D-ribosyl)acetamidine + L-glutamate + ADP + phosphate + H(+) [RHEA:17129]
Step 2 of 2: phosphoribosylformylglycinamidine cyclo-ligase (EC 6.3.3.1). Genes: B0I21_101151 (A0A4R7D983)
  2-formamido-N(1)-(5-O-phospho-beta-D-ribosyl)acetamidine + ATP = 5-amino-1-(5-phospho-beta-D-ribosyl)imidazole + ADP + phosphate + H(+) [RHEA:23032]

Sub-pathway: 5-amino-1-(5-phospho-D-ribosyl)imidazole-4-carboxylate from 5-amino-1-(5-phospho-D-ribosyl)imidazole (N5-CAIR route)
Step 1 of 2: 5-(carboxyamino)imidazole ribonucleotide synthase (EC 6.3.4.18). Genes: purK (B0I21_102235, A0A4V3E255)
  5-amino-1-(5-phospho-beta-D-ribosyl)imidazole + hydrogencarbonate + ATP = 5-carboxyamino-1-(5-phospho-D-ribosyl)imidazole + ADP + phosphate + 2 H(+) [RHEA:19317]
Step 2 of 2: 5-(carboxyamino)imidazole ribonucleotide mutase (EC 5.4.99.18). Genes: purE (B0I21_102236, A0A4R7D4C1)
  5-carboxyamino-1-(5-phospho-D-ribosyl)imidazole + H(+) = 5-amino-1-(5-phospho-D-ribosyl)imidazole-4-carboxylate [RHEA:13193]

Sub-pathway: 5-amino-1-(5-phospho-D-ribosyl)imidazole-4-carboxamide from 5-amino-1-(5-phospho-D-ribosyl)imidazole-4-carboxylate
Step 1 of 2: phosphoribosylaminoimidazolesuccinocarboxamide synthase (EC 6.3.2.6). Genes: purC (B0I21_10270, A0A4R7D7K0)
  5-amino-1-(5-phospho-D-ribosyl)imidazole-4-carboxylate + L-aspartate + ATP = (2S)-2-[5-amino-1-(5-phospho-beta-D-ribosyl)imidazole-4-carboxamido]succinate + ADP + phosphate + 2 H(+) [RHEA:22628]
Step 2 of 2: adenylosuccinate lyase (EC 4.3.2.2). Genes: B0I21_10887 (A0A4R7CUU9)
  (2S)-2-[5-amino-1-(5-phospho-beta-D-ribosyl)imidazole-4-carboxamido]succinate = 5-amino-1-(5-phospho-beta-D-ribosyl)imidazole-4-carboxamide + fumarate [RHEA:23920]
  N(6)-(1,2-dicarboxyethyl)-AMP = fumarate + AMP [RHEA:16853]

Sub-pathway: formate from 10-formyl-5,6,7,8-tetrahydrofolate
Step 1 of 1: formyltetrahydrofolate deformylase (EC 3.5.1.10). Genes: purU (B0I21_102316, A0A4R7D864)
  (6R)-10-formyltetrahydrofolate + H2O = (6S)-5,6,7,8-tetrahydrofolate + formate + H(+) [RHEA:19833]
